EMBL GEMs Desulfitibacter alkalitolerans DSM 16504: Glycine and Serine Metabolism
Organism: Desulfitibacter alkalitolerans DSM 16504
7 reactions and 10 genes.
The model file names no subsystems; reactions are grouped by the subsystem or pathway that their identifiers have in BiGG, VMH, KEGG or MetaCyc, so a group may be only a fragment of its pathway.

1. Glycerate kinase (GLYCK2), EC 2.7.1.31
   ATP + (R)-Glycerate => D-Glycerate 2-phosphate + ADP + H+  (cytosol)
   Genes: WP_028307695.1

2. Phosphoglycerate dehydrogenase (PGCD), EC 1.1.1.95
   3-Phospho-D-glycerate + Nicotinamide adenine dinucleotide => 3-Phosphohydroxypyruvate + H+ + Nicotinamide adenine dinucleotide - reduced  (cytosol)
   Genes: WP_028306729.1

3. Phosphoserine transaminase (PSERT), EC 2.6.1.52
   3-Phosphohydroxypyruvate + L-Glutamate => 2-Oxoglutarate + O-Phospho-L-serine  (cytosol)

4. Phosphoserine phosphatase (L-serine) (PSP_L), EC 3.1.3.3
   H2O + O-Phospho-L-serine => Phosphate + L-Serine  (cytosol)
   Genes: WP_028307432.1 or WP_028309696.1

5. Glycine hydroxymethyltransferase, reversible (GHMT2r), EC 2.1.2.1
   L-Serine + 5,6,7,8-Tetrahydrofolate <=> Glycine + H2O + 5,10-Methylenetetrahydrofolate  (cytosol)
   Genes: WP_035270727.1

6. L-serine deaminase (SERD_L), EC 4.3.1.19
   L-Serine => Ammonium + Pyruvate  (cytosol)
   Genes: WP_028308535.1 or WP_035269597.1 or (WP_028307832.1 and WP_035268466.1)

7. L-threonine dehydrogenase (THRD), EC 1.1.1.103
   Nicotinamide adenine dinucleotide + L-Threonine => L-2-Amino-3-oxobutanoate + H+ + Nicotinamide adenine dinucleotide - reduced  (cytosol)
   Genes: WP_028307782.1

Genes: WP_035270727.1, WP_028307695.1, WP_028306729.1, WP_028307432.1, WP_028309696.1, WP_028308535.1, WP_035269597.1, WP_028307832.1, WP_035268466.1, WP_028307782.1